Pyridoxal phosphate biosynthesis in Oricola thermophila MEBiC13590

Genome GCF_013358405.1 (Alphaproteobacteria); 6 of 8 orthologous groups present.

- PdxB, 4-phosphoerythronate dehydrogenase (COG1052; EC 1.1.1.290): HTY61_RS14200 (WP_175277414.1, 333 aa), HTY61_RS18595 (WP_175278635.1, 324 aa)
- dxs, Deoxyxylulose-5-phosphate synthase (COG1154; EC 2.2.1.7): HTY61_RS10015 (WP_246272774.1, 641 aa)
- pdxA, 4-hydroxy-L-threonine phosphate dehydrogenase PdxA (COG1995; EC 1.1.1.262): HTY61_RS08120 (WP_175276315.1, 343 aa)
- pdxJ, Pyridoxine 5'-phosphate synthase PdxJ (COG0854; EC 2.6.99.2): HTY61_RS01745 (WP_175275172.1, 248 aa)
- pdxK, Pyridoxal/pyridoxine/pyridoxamine kinase (COG2240; EC 2.7.1.35): HTY61_RS17425 (WP_175277991.1, 294 aa)
- pdxH, Pyridoxine/pyridoxamine 5'-phosphate oxidase (COG0259; EC 1.4.3.5): HTY61_RS10730 (WP_175276783.1, 206 aa)
Not found in this genome: SNZ1 (COG0214), SNZ2 (COG0311)
